Organism: Nocardia arthritidis. Proteins placed by automatic annotation (unreviewed entries).

Sub-pathway: CoA from (R)-pantothenate
Step 1 of 5: pantothenate kinase (EC 2.7.1.33). Genes: coaX (F5544_02295, A0A6G9Y5B1), coaA (F5544_38435, A0A6G9YQD4)
  (R)-pantothenate + ATP = (R)-4'-phosphopantothenate + ADP + H(+) [RHEA:16373]
Step 3 of 5: phosphopantothenoylcysteine decarboxylase (EC 4.1.1.36); phosphopantothenate--cysteine ligase (CTP) (EC 6.3.2.5). Genes: coaBC (F5544_27875, A0A6G9YJR5)
  N-[(R)-4-phosphopantothenoyl]-L-cysteine + H(+) = (R)-4'-phosphopantetheine + CO2 [RHEA:16793]
  (R)-4'-phosphopantothenate + L-cysteine + CTP = N-[(R)-4-phosphopantothenoyl]-L-cysteine + CMP + diphosphate + H(+) [RHEA:19397]
Step 4 of 5: pantetheine-phosphate adenylyltransferase (EC 2.7.7.3). Genes: coaD (F5544_34080, A0A6G9YN91)
  (R)-4'-phosphopantetheine + ATP + H(+) = 3'-dephospho-CoA + diphosphate [RHEA:19801]
Step 5 of 5: dephospho-CoA kinase (EC 2.7.1.24). Genes: coaE (F5544_16175, A0A6G9YD70)
  3'-dephospho-CoA + ATP = ADP + CoA + H(+) [RHEA:18245]

Pathway: coenzyme A biosynthesis (cofactor biosynthesis) in Nocardia arthritidis.
